Organism: Saccharum spontaneum
Source: MapMan bin assignment (PLAZA 5.0)

Genes assigned to this bin (4):
Sspon.04G0025390-2C, Sspon.04G0025390-1B, Sspon.04G0025380-1B, Sspon.04G0025390-3D

MapMan bin: RNA processing > RNA modification > tRNA methylation > TRM11-TRM112 tRNA guanosine-methyltransferase complex > component TRM11
Identifier: 16.5.7.5.1
Parent bin: RNA processing > RNA modification > tRNA methylation > TRM11-TRM112 tRNA guanosine-methyltransferase complex
